Organism: Chromobacterium paludis. Proteins placed by automatic annotation (unreviewed entries).

Sub-pathway: D-glycero-alpha-D-manno-heptose 7-phosphate and D-glycero-beta-D-manno-heptose 7-phosphate from sedoheptulose 7-phosphate
Step 1 of 1: D-sedoheptulose-7-phosphate isomerase (EC 5.3.1.28). Genes: gmhA (FYK34_16855, A0A5C1DK82), gmhA (FYK34_15455, A0A5C1DLE7)
  2 D-sedoheptulose 7-phosphate = D-glycero-alpha-D-manno-heptose 7-phosphate + D-glycero-beta-D-manno-heptose 7-phosphate [RHEA:27489]

Pathway: D-glycero-D-manno-heptose 7-phosphate biosynthesis (carbohydrate biosynthesis) in Chromobacterium paludis.
